A KEGG organism pathway
Organism: Companilactobacillus farciminis (Prokaryotes > Bacteria > Bacilli > Companilactobacillus)
Projected from a reference pathway through KEGG orthologs, so not all of it need apply to this organism.

[Interactions and regulation (reference wiring, genes placed by orthology)]
- Orthophosphate is linked to LF20184_03740 [phoR] (relation type not given).
- LF20184_03740 [phoR] activates LF20184_03735 [phoB1]/LF20184_09900 [phoB1] by phosphorylation.
- LF20184_11725 [vicK] activates LF20184_11730 [vicR] by phosphorylation.
- LF20184_03540 [braS] activates LF20184_03545 [braR] by phosphorylation.
- LF20184_03545 [braR] induces expression of LF20184_03550 [bceA] and LF20184_03555 [bceB].
- LF20184_04515 [ciaH] inhibits LF20184_04520 [ciaR].
- LF20184_04520 [ciaR] induces expression of LF20184_04520 [ciaR] and LF20184_04515 [ciaH].
- LF20184_05120 [arlS] activates LF20184_05115 [arlR] by phosphorylation.
- LF20184_00685 [agrC]/LF20184_11445 [agrC] activates LF20184_00675 [agrA]/LF20184_11450 [agrA] by phosphorylation.

[Genes]
- LF20184_03740: histidine kinase [K07636; EC 2.7.13.3]
- LF20184_03735: DNA-binding response regulator [K07658]
- LF20184_09900: two-component system response regulator [K07658]
- LF20184_03745: phosphate ABC transporter substrate-binding protein [K02040]
- LF20184_09905: phosphate ABC transporter substrate-binding protein [K02040]
- LF20184_11705: serine protease [K04771; EC 3.4.21.107]
- LF20184_11725: cell wall metabolism sensor histidine kinase WalK [K07652; EC 2.7.13.3]
- LF20184_11730: DNA-binding response regulator [K07668]
- LF20184_00300: chromosomal replication initiation protein DnaA [K02313]
- LF20184_03550: multidrug ABC transporter ATP-binding protein [K11631]
- LF20184_03555: hypothetical protein [K11632]
- LF20184_03540: hypothetical protein [K19081; EC 2.7.13.3]
- LF20184_03545: DNA-binding response regulator [K19082]
- LF20184_10840: D-alanine--poly(phosphoribitol) ligase subunit 1 [K03367; EC 6.1.1.13]
- LF20184_10835: D-alanyl-lipoteichoic acid biosynthesis protein DltB [K03739]
- LF20184_10830: D-alanine--poly(phosphoribitol) ligase subunit 2 [K14188; EC 6.1.1.13]
- LF20184_10825: D-alanyl-lipoteichoic acid biosynthesis protein DltD [K03740]
- LF20184_04515: hypothetical protein [K14982; EC 2.7.13.3]
- LF20184_04520: DNA-binding response regulator [K14983]
- LF20184_05120: two-component sensor histidine kinase [K18940; EC 2.7.13.3]
- LF20184_05115: DNA-binding response regulator [K18941]
- LF20184_00685: hypothetical protein [K07706; EC 2.7.13.3]
- LF20184_11445: hypothetical protein [K07706; EC 2.7.13.3]
- LF20184_00675: DNA-binding response regulator [K07707]
- LF20184_11450: DNA-binding response regulator [K07707]
- LF20184_05900: hexose phosphate transporter [K07784]
- LF20184_04540: type I glutamate--ammonia ligase [K01915; EC 6.3.1.2]
- LF20184_03140: 3-ketoacyl-CoA thiolase [K00626; EC 2.3.1.9]
- LF20184_03365: RNA polymerase sigma-54 factor [K03092]
- LF20184_12420: cytochrome ubiquinol oxidase subunit I [K00425; EC 7.1.1.7]
- LF20184_00145: cytochrome ubiquinol oxidase subunit I [K00425; EC 7.1.1.7]
- LF20184_12425: cytochrome d ubiquinol oxidase subunit II [K00426; EC 7.1.1.7]
- LF20184_00150: cytochrome d ubiquinol oxidase subunit II [K00426; EC 7.1.1.7]
- LF20184_07280: protein-tyrosine-phosphatase [K25307; EC 3.1.3.48]
- LF20184_03105: UDP-N-acetylglucosamine 2-epimerase [K01791; EC 5.1.3.14]

Name of this pathway: Two-component system - Companilactobacillus farciminis
KEGG pathway lfm02020
Class: Environmental Information Processing > Signal transduction
